EMBL GEMs Nocardiopsis potens DSM 45234: Membrane bioenergetics
Organism: Nocardiopsis potens DSM 45234
3 reactions and 3 genes.
The model file names no subsystems; reactions are grouped by the subsystem or pathway that their identifiers have in BiGG, VMH, KEGG or MetaCyc, so a group may be only a fragment of its pathway.

- FMN + H+ + NADPH => NADP+ + Flavin mononucleotide reduced in the cytosol. FMN reductase  NADPH dependent, encoded by WP_051065445.1.
- 2 H+ [cytosol] + 0.5 O2 [cytosol] + Menaquinol 7 [cytosol] => H2O [cytosol] + 2 H+ [extracellular space] + Menaquinone 7 [cytosol]. Menaquinol oxidase  71 protons, no gene assigned.
- H+ + NADH + Menaquinone 7 => NAD+ + Menaquinol 7 in the cytosol. NADH dehydrogenase  Menaquinone 7  no proton, encoded by WP_017592280.1 or WP_026119920.1.